A KEGG organism pathway
Organism: Frankia alni (Prokaryotes > Bacteria > Actinomycetota > Frankia)
Genes are placed on KEGG's reference pathway by orthology. The organism may not use every step.

[Reactions]
  Trinitrotoluene => 4-Hydroxylamino-2,6-dinitrotoluene. Trinitrotoluene + 2 NADPH + 2 H+ <=> 4-Hydroxylamino-2,6-dinitrotoluene + 2 NADP+ + H2O (R08014, EC 1.-.-.-). Catalysed by N-ethylmaleimide reductase: FRAAL1294.
  2,4-Diamino-6-nitrotoluene <=> 2,4-Diamino-6-hydroxylaminotoluene (R08034, EC 1.12.99.6). Catalysed by hydrogenase large subunit: hupL1 (FRAAL2393); hydrogenase small subunit: hupS1 (FRAAL2392); uptake hydrogenase small subunit: hupS2 (FRAAL1830); uptake hydrogenase large subunit: hupL2 (FRAAL1829).
  Trinitrotoluene => 4-Hydroxylamino-2,6-dinitrotoluene. Trinitrotoluene + 2 NADH + 2 H+ <=> 4-Hydroxylamino-2,6-dinitrotoluene + 2 NAD+ + H2O (R08017, EC 1.-.-.-). Catalysed by N-ethylmaleimide reductase: FRAAL1294.
  Trinitrotoluene => 2-Hydroxylamino-4,6-dinitrotoluene. Trinitrotoluene + 2 NADH + 2 H+ <=> 2-Hydroxylamino-4,6-dinitrotoluene + 2 NAD+ + H2O (R08042, EC 1.-.-.-). Catalysed by N-ethylmaleimide reductase: FRAAL1294.

Name of this pathway: Nitrotoluene degradation - Frankia alni
KEGG pathway fal00633
Class: Metabolism > Xenobiotics biodegradation and metabolism
